TRNA-queuosine biosynthesis in Spartinivicinus marinus

Class: tRNA modification. Proteins placed by automatic annotation (unreviewed entries).

Member: preQ1 synthase (EC 1.7.1.13). Genes: queF (H0A36_02895, A0A853HX33)
  7-aminomethyl-7-carbaguanine + 2 NADP(+) = 7-cyano-7-carbaguanine + 2 NADPH + 3 H(+) [RHEA:13409]
Member: tRNA-guanosine(34) preQ1 transglycosylase (EC 2.4.2.29). Genes: tgt (H0A36_04190, A0A853ICT4)
  7-aminomethyl-7-carbaguanine + guanosine(34) in tRNA = 7-aminomethyl-7-carbaguanosine(34) in tRNA + guanine [RHEA:24104]
Member: S-adenosylmethionine:tRNA ribosyltransferase-isomerase (EC 2.4.99.17). Genes: queA (H0A36_04185, A0A853I7K7)
  7-aminomethyl-7-carbaguanosine(34) in tRNA + S-adenosyl-L-methionine = epoxyqueuosine(34) in tRNA + adenine + L-methionine + 2 H(+) [RHEA:32155]
Member: epoxyqueuosine reductase (EC 1.17.99.6). Genes: queG (H0A36_11860, A0A853IGM0)
  epoxyqueuosine(34) in tRNA + AH2 = queuosine(34) in tRNA + A + H2O [RHEA:32159]
